# Prupe.6G282300 targets

Organism: Prunus persica
Source: PlantRegMap
Method: promoter motif matches that lie in conserved elements or pass the FunTFBS conservation filter

Targets with a functional binding site (FunTFBS) (9):
Prupe.1G210700, Prupe.1G342800, Prupe.2G265200, Prupe.3G148700, Prupe.4G012300, Prupe.4G012400, Prupe.6G300500, Prupe.6G331500, Prupe.7G081200

Targets with a motif in a conserved element (24):
Prupe.2G007600, Prupe.3G097900, Prupe.3G201000, Prupe.4G158300, Prupe.5G121600, Prupe.2G295000, Prupe.5G174700, Prupe.3G010500, Prupe.3G149200, Prupe.1G146700, Prupe.5G211400, Prupe.8G183200, Prupe.6G055500, Prupe.1G142100, Prupe.6G312600, Prupe.4G139900, Prupe.7G042900, Prupe.8G017800, Prupe.6G098800, Prupe.2G218700, Prupe.1G312800, Prupe.4G254000, Prupe.6G067400, Prupe.5G236700
